Organism: Aeromicrobium phragmitis. Proteins placed by automatic annotation (unreviewed entries).

Other members. Genes: D9V41_05690 (A0A3L8PME8)

Pathway: protein glycosylation (protein modification) in Aeromicrobium phragmitis.
